# Cytoskeleton organisation > nuclear dynamics > nuclear movement > SUN-WIP cytoskeleton-nucleoskeleton-linker complex > outer nuclear envelope component WIP

Organism: Saccharum spontaneum
Source: MapMan bin assignment (PLAZA 5.0)

Genes assigned to this bin (12):
Sspon.02G0012130-1A, Sspon.02G0012130-2B, Sspon.02G0012130-3C, Sspon.02G0012130-4D, Sspon.05G0009330-1A, Sspon.05G0009330-1P, Sspon.05G0009330-2B, Sspon.05G0009330-3C, Sspon.05G0009330-4D, Sspon.06G0000910-1A, Sspon.06G0000910-2D, Sspon.06G0019390-1B

Identifier: 20.4.2.1.2
Parent bin: Cytoskeleton organisation > nuclear dynamics > nuclear movement > SUN-WIP cytoskeleton-nucleoskeleton-linker complex
